Organism: Kalanchoe laxiflora
Source: KlaxifloraCyc enzyme list, placed on PMN pathways by enzyme name (computationally predicted pathway/genome database)

Reaction steps:
1. 3-(4-hydroxyphenyl)pyruvate + dioxygen => CO2 + homogentisate (EC 1.13.11.27)
   enzyme: 4-hydroxyphenylpyruvate dioxygenase, encoded by Kalax.0456s0019, Kalax.0551s0006
2. all-trans-nonaprenyl diphosphate + homogentisate + H+ => 2-methyl-6-all-trans-nonaprenyl-1,4-benzoquinol + CO2 + diphosphate (EC 2.5.1.117)
   enzyme: homogentisate solanyltransferase, encoded by Kalax.0357s0005, Kalax.0447s0030, Kalax.0033s0016, Kalax.0041s0118
3. S-adenosyl-L-methionine + 2-methyl-6-all-trans-nonaprenyl-1,4-benzoquinol => plastoquinol-9 + S-adenosyl-L-homocysteine + H+ (EC 2.1.1.295)
   enzyme: 2-methyl-6-solanyl-1,4-benzoquinone methyltransferase, encoded by Kalax.0547s0015, Kalax.0049s0070, Kalax.0084s0107, Kalax.0326s0029, Kalax.0153s0037, Kalax.0188s0005, Kalax.0200s0033

Genes (13): Kalax.0456s0019, Kalax.0551s0006, Kalax.0357s0005, Kalax.0447s0030, Kalax.0033s0016, Kalax.0041s0118, Kalax.0547s0015, Kalax.0049s0070, Kalax.0084s0107, Kalax.0326s0029, Kalax.0153s0037, Kalax.0188s0005, Kalax.0200s0033

The pathway described above is: plastoquinol-9 biosynthesis I

Identifier: PWY-1581
Synonyms: plastoquinone biosynthesis I; plastoquinone-9 biosynthesis I; plastoquinol biosynthesis I
Pathway class: Plastoquinol Biosynthesis
Part of: superpathway of plastoquinol biosynthesis
Evidence in the reference record: computational, experimental
References: PMID 11959123, 20400515

Summary (from the reference record of this pathway):
Plastoquinone, like ubiquinone, is a benzoquinone electron carrier. Plastoquinone is a member of the photosynthetic electron transport chain and is also a cofactor involved in the desaturation of phytoene in the synthesis of carotenoid, a photosynthetic pigment. It is found in higher plants, cyanobacteria and red, brown and green algae. Plastoquinone was isolated originally in in 1946 from alfalfa, but was not identified at the time. It was rediscovered in 1959 and its structure described in the same year (see [PMID 7022156]). The pathway for the biosynthesis of plastoquinone in plants starts with 3-(4-hydroxyphenyl)pyruvate, which is converted to homogentisate. homogentisate is a branching point in the formation of plastoquinones and tocopherols. The committed step in plastoquinone biosynthesis is condensation of homogentisate and all-trans-nonaprenyl diphosphate, which is catalyzed by homogentisate solanyltransferase. A different enzyme (homogentisate phytyltransferase) catalyzes the condensation of homogentisate with phytyl diphosphate, the committed step for biosynthesis of tocopherols (see vitamin E biosynthesis (tocopherols)). There is some indication that the pathway for plastoquinone biosynthesis in cyanobacteria may be different than that of plants. Inactivation of the cyanobacterial MONOMER-13901, which catalyzes the conversion of 3-(4-hydroxyphenyl)pyruvate to homogentisate, while abolishing tocopherol biosynthesis, had no effect on the synthesis of plastoquinone [PMID 12123828]. This finding suggests that plastoquinone may be synthesized in cyanobacteria by a different pathway. However, such an alternative pathway has not been described.
